Organism: Capsicum annuum
Source: MapMan bin assignment (PLAZA 5.0)

Genes assigned to this bin (1):
- CAN.G1352.21

MapMan bin: Cell cycle organisation > mitosis and meiosis > sister chromatid separation > cohesin dissociation > separase (ESP1)
Identifier: 13.3.4.4.3
Parent bin: Cell cycle organisation > mitosis and meiosis > sister chromatid separation > cohesin dissociation
